# Thyroid hormone synthesis - Macrotis lagotis (bilby)
KEGG pathway mlao04918
Organism: Macrotis lagotis (bilby) (Eukaryotes > Animals > Mammals > other Metatheria)
Projected from a reference pathway through KEGG orthologs, so not all of it need apply to this organism.
Only part of this genome's gene assignments is listed here.
Class: Organismal Systems > Endocrine system

Thyroid hormones triiodothyronine (T3) and thyroxine (T4) are essential for normal development, growth and metabolic homeostasis in all vertebrates, and synthesized in the thyroid gland. The functional unit of the thyroid gland is the follicle, delimited by a monolayer of thyrocytes. Polarized thyrocytes surround the follicular lumen; with their basal and apical surfaces facing the bloodstream and the lumen, respectively. To synthesize thyroid hormones, thyrocytes take up iodide at their basal side and concentrate it into the lumen. They also secrete in this lumen the specialized protein thyroglobulin (TG) which serves as a store for the hormones. In the follicular lumen oxidation of iodine, iodination of tyrosines (MIT, 3-monoiodotyrosine; DIT, 3,5-diiodotyrosine) and coupling of iodotyrosines takes place on tyrosine residues in TG, resulting in T3 and T4 synthesis. Iodinated TG is resorbed through the apical membrane and degraded to form T3/T4 in lysosomes; the T3/T4 is then secreted through the basal membrane.

## Interactions and regulation (reference wiring, genes placed by orthology)
- TSHB/CGA activates TSHR.
- TSHR activates GNAS and 141496428 [GNAQ].
- 141496428 [GNAQ] activates PLCB4 group (PLCB4, PLCB1, PLCB3, PLCB2).
- PLCB4 group activates Diacylglycerol and D-myo-Inositol 1,4,5-trisphosphate.
- D-myo-Inositol 1,4,5-trisphosphate activates ITPR1/ITPR2.
- Diacylglycerol activates PRKCA/PRKCB/PRKCG.
- PRKCA/PRKCB/PRKCG activates PAX8 and CREB1 group (CREB1, ATF2, ATF4, CREB3L2, CREB3, CREB3L3, CREB3L4, CREB3L1, CREB5, ATF6B).
- CREB1 group induces expression of TG.
- PAX8 induces expression of TG.
- GNAS activates ADCY1 group (ADCY1, ADCY2, ADCY3, ADCY4, ADCY5, ADCY6, ADCY7, ADCY8, ADCY9).
- ADCY1 group activates 3',5'-Cyclic AMP.
- 3',5'-Cyclic AMP activates PRKACA/PRKACB/141500013 [PKA].
- PRKACA/PRKACB/141500013 [PKA] activates PAX8 and CREB1 group.
- ASGR1 binds TG.
- DUOXA2 activates DUOX2/141522148 [DUOX].
- 3-Iodo-L-tyrosine binds TG.
- 3,5-Diiodo-L-tyrosine binds TG.
- Triiodothyronine binds TG.
- Thyroxine binds TG.
- LRP2 binds TG.

## Genes
- GSR (141517343): glutathione reductase (NADPH) [K00383; EC 1.8.1.7]
- TPO (141521203): thyroid peroxidase [K00431; EC 1.11.1.8]
- GPX1 (141495983): glutathione peroxidase [K00432; EC 1.11.1.9]
- GPX8 (141498289): glutathione peroxidase [K00432; EC 1.11.1.9]
- GPX3 (141506123): glutathione peroxidase [K00432; EC 1.11.1.9]
- GPX7 (141512461): glutathione peroxidase [K00432; EC 1.11.1.9]
- GPX2 (141522579): glutathione peroxidase [K00432; EC 1.11.1.9]
- FXYD2 (141508298): sodium/potassium-transporting ATPase subunit gamma (FXYD domain-containing ion transport regulator 2) [K01538]
- ATP1A1 (141488450): sodium/potassium-transporting ATPase subunit alpha [K01539; EC 7.2.2.13]
- ATP1A3 (141492025): sodium/potassium-transporting ATPase subunit alpha [K01539; EC 7.2.2.13]
- 141513360: sodium/potassium-transporting ATPase subunit alpha [K01539; EC 7.2.2.13]
- ATP1B4 (141497742): sodium/potassium-transporting ATPase subunit beta [K01540]
- ATP1B1 (141512763): sodium/potassium-transporting ATPase subunit beta [K01540]
- ATP1B2 (141514580): sodium/potassium-transporting ATPase subunit beta [K01540]
- PRKCA (141514180): classical protein kinase C alpha type [K02677; EC 2.7.11.13]
- TSHR (141520347): thyrotropin receptor [K04249]
- 141500013: protein kinase A [K04345; EC 2.7.11.11]
- PRKACA (141500440): protein kinase A [K04345; EC 2.7.11.11]
- PRKACB (141512685): protein kinase A [K04345; EC 2.7.11.11]
- ATF4 (141515428): cyclic AMP-dependent transcription factor ATF-4 [K04374]
- ATF2 (141507730): cyclic AMP-dependent transcription factor ATF-2 [K04450]
- GNAS (141504944): guanine nucleotide-binding protein G(s) subunit alpha [K04632]
- 141496428: guanine nucleotide-binding protein G(q) subunit alpha [K04634]
- ITPR1 (141496290): inositol 1,4,5-triphosphate receptor type 1 [K04958]
- ITPR2 (141494213): inositol 1,4,5-triphosphate receptor type 2 [K04959]
- TSHB (141490065): thyrotropin subunit beta [K05251]
- PLCB4 (141504452): phosphatidylinositol phospholipase C, beta [K05858; EC 3.1.4.11]
- PLCB1 (141504455): phosphatidylinositol phospholipase C, beta [K05858; EC 3.1.4.11]
- PLCB3 (141518832): phosphatidylinositol phospholipase C, beta [K05858; EC 3.1.4.11]
- PLCB2 (141522028): phosphatidylinositol phospholipase C, beta [K05858; EC 3.1.4.11]
- CREB1 (141491015): cyclic AMP-responsive element-binding protein 1 [K05870]
- LRP2 (141507786): low density lipoprotein-related protein 2 [K06233]
- ADCY1 (141496106): adenylate cyclase 1 [K08041; EC 4.6.1.1]
- ADCY2 (141496820): adenylate cyclase 2 [K08042; EC 4.6.1.1]
- ADCY3 (141504742): adenylate cyclase 3 [K08043; EC 4.6.1.1]
- ADCY4 (141521833): adenylate cyclase 4 [K08044; EC 4.6.1.1]
- ADCY5 (141507221): adenylate cyclase 5 [K08045; EC 4.6.1.1]
- ADCY6 (141514886): adenylate cyclase 6 [K08046; EC 4.6.1.1]
- ADCY7 (141505487): adenylate cyclase 7 [K08047; EC 4.6.1.1]
- ADCY8 (141499688): adenylate cyclase 8 [K08048; EC 4.6.1.1]
- ADCY9 (141495487): adenylate cyclase 9 [K08049; EC 4.6.1.1]
- CANX (141505897): calnexin [K08054]
- CGA (141487664): glycoprotein hormones alpha chain [K08522]
- CREB5 (141494410): cyclic AMP-responsive element-binding protein 5 [K09047]
- CREB3L2 (141492890): cyclic AMP-responsive element-binding protein 3 [K09048]
- CREB3 (141495172): cyclic AMP-responsive element-binding protein 3 [K09048]
- CREB3L3 (141500643): cyclic AMP-responsive element-binding protein 3 [K09048]
- CREB3L4 (141513520): cyclic AMP-responsive element-binding protein 3 [K09048]
- CREB3L1 (141518494): cyclic AMP-responsive element-binding protein 3 [K09048]
- ATF6B (141523448): cyclic AMP-dependent transcription factor ATF-6 beta [K09049]
- PAX8 (141496028): paired box protein 8 [K09293]
- NKX2-1 (141519090): homeobox protein Nkx-2.1 [K09342]
- HSP90B1 (141515289): heat shock protein 90kDa beta [K09487]
- HSPA5 (141505611): endoplasmic reticulum chaperone BiP [K09490; EC 5.6.1.10]
- PDIA4 (141492790): protein disulfide-isomerase A4 [K09582; EC 5.3.4.1]
- ASGR1 (141514534): asialoglycoprotein receptor 1 [K10063]
- TG (141499400): thyroglobulin [K10809]
- DUOX2 (141522147): dual oxidase [K13411; EC 1.6.3.1, 1.11.1.-]
- 141522148: dual oxidase [K13411; EC 1.6.3.1, 1.11.1.-]
- SLC26A4 (141493065): solute carrier family 26 (sodium-independent chloride/iodide transporter), member 4 [K14702]
- IYD (141488084): iodotyrosine deiodinase [K17231; EC 1.21.1.1]
- DUOXA2 (141522152): dual oxidase maturation factor 2 [K17232]
- PRKCB (141495469): classical protein kinase C beta type [K19662; EC 2.7.11.13]
- PRKCG (141509944): classical protein kinase C gamma type [K19663; EC 2.7.11.13]
- 141500905: transthyretin [K20731]
- 141518534: thyroxine-binding globulin [K20734]
